Organism: Peteryoungia glycinendophytica. Proteins placed by automatic annotation (unreviewed entries).

Sub-pathway: acetyl-CoA from acetate
Step 1 of 2: acetate kinase (EC 2.7.2.1). Genes: ackA (FJQ55_17770, A0A504UNG0)
  acetate + ATP = acetyl phosphate + ADP [RHEA:11352]

Pathway: acetyl-CoA biosynthesis (metabolic intermediate biosynthesis) in Peteryoungia glycinendophytica.
